Cysteine and methionine metabolism in unclassified Ruminococcaceae (metagenomic species pangenome msp_0249)
Subsystem of Gut microbiome atlas model msp_0249, a genome-scale metabolic model of unclassified Ruminococcaceae (metagenomic species pangenome msp_0249). It holds 18 reactions.
The model file names no subsystems; reactions are grouped by the subsystem or pathway that their identifiers have in BiGG, VMH, KEGG or MetaCyc, so a group may be only a fragment of its pathway.

- H2O + S-Adenosyl-homocysteine <-> Adenine + S-Ribosylhomocysteine in the cytosol. S-Adenosyl-L-homocysteine homocysteinylribohydrolase (EC 3.2.2.9), no gene assigned.
- H2O + 5-Methylthioadenosine <-> Adenine + 5-Methylthio-D-ribose in the cytosol. Methylthioadenosine methylthioribohydrolase (EC 3.2.2.16, 3.2.2.9), no gene assigned.
- Acetyl-CoA + L-Serine -> CoA + O-Acetyl-L-serine in the cytosol. serine O-acetyltransferase (EC 2.3.1.30), no gene assigned.
- H2S + O-Acetyl-L-serine -> Acetate + H+ + L-Cysteine in the cytosol. O3-Acetyl-L-serine acetate-lyase (adding hydrogen sulfide) (EC 2.5.1.47, 2.5.1.65, 4.2.99.8), no gene assigned.
- L-Cysteine + O-Acetyl-L-homoserine <-> Acetate + Cystathionine in the cytosol. O-Acetyl-L-homoserine succinate-lyase (adding cysteine) (EC 2.5.1.49, 4.2.99.9), no gene assigned.
- H2O + L-Cysteine -> NH3 + Pyruvate + H2S in the cytosol. L-Cysteine L-homocysteine-lyase (deaminating) (EC 4.1.99.1, 4.4.1.1, 4.4.1.8), no gene assigned.
- H2O + L-Cystine <-> NH3 + Pyruvate + Thiocysteine in the cytosol. L-Cystine Lysteine-lyase (deaminating) (EC 4.4.1.1, 4.4.1.8), no gene assigned.
- 3-Sulfolactate <-> Pyruvate + Sulfite in the cytosol. 3-sulfolactate bisulfite-lyase (EC 4.4.1.24), no gene assigned.
- Sulfite + Mercaptopyruvate -> Pyruvate + H+ + H2S2O3 in the cytosol. 3-Mercaptopyruvate:cyanide sulfurtransferase (EC 2.8.1.2), no gene assigned.
- H2S2O3 + O-Acetyl-L-homoserine + trdrd -> Acetate + Sulfite + Homocysteine + trdox in the cytosol. O-Acetyl-L-homoserine acetate-lyase (adding methanethiol) (EC 2.5.1.49), no gene assigned.
- 5-Methyltetrahydrofolate + Homocysteine -> L-Methionine + Tetrahydrofolate in the cytosol. 5-Methyltetrahydrofolate:L-homocysteine S-methyltransferase (EC 2.1.1.13, 2.1.1.14), no gene assigned.
- H2O + ATP + L-Methionine <-> Phosphate + PPi + S-Adenosyl-L-methionine in the cytosol. ATP:L-methione S-adenosyltransferase (EC 2.5.1.6), no gene assigned.
- 5-Methyltetrahydropteroyltri-L-glutamate + Homocysteine -> L-Methionine + Tetrahydropteroyltri-L-glutamate in the cytosol. 5-Methyltetrahydropteroyltri-L-glutamate:L-homocysteine (EC 2.1.1.14), no gene assigned.
- H2S + O-Acetyl-L-homoserine -> Acetate + H+ + Homocysteine in the cytosol. O-Acetyl-L-homoserine acetate-lyase (adding methanethiol) (EC 2.5.1.49, 4.2.99.8, 4.2.99.10), no gene assigned.
- Acetyl-CoA + L-Homoserine -> CoA + O-Acetyl-L-homoserine in the cytosol. Acetyl-CoA:L-homoserine O-acetyltransferase (EC 2.3.1.31), no gene assigned.
- Succinyl-CoA + L-Homoserine -> CoA + O-Succinyl-L-homoserine in the cytosol. Succinyl-CoA:L-homoserine O-succinyltransferase (EC 2.3.1.46), no gene assigned.
- NADH + H+ + Mercaptopyruvate -> NAD + 3-Mercaptolactate in the cytosol. 3-Mercaptolactate:NAD+ oxidoreductase (EC 1.1.1.27), no gene assigned.
- NADH + H+ + 3-Sulfopyruvate -> NAD + (S)-3-Sulfolactate in the cytosol. (R)-2-Hydroxyacid:NAD+ oxidoreductase (EC 1.1.1.272), no gene assigned.